Oxidoreductases: acting on the CH-NH group of donors (EC 1.5) in the metabolic network rhea_METJA of Methanocaldococcus jannaschii (strain ATCC 43067 / DSM 2661 / JAL-1 / JCM 10045 / NBRC 100440) (Methanococcus jannaschii)

- methylenetetrahydromethanopterin dehydrogenase: oxidized coenzyme F420-(gamma-L-Glu)(n) + 5,10-methylenetetrahydromethanopterin <=> reduced coenzyme F420-(gamma-L-Glu)(n) + 5,10-methenyl-5,6,7,8-tetrahydromethanopterin [generic compartment 1]. Genes: MJ_RS05555. EC 1.5.98.1
- 5,10-methylenetetrahydromethanopterin reductase: oxidized coenzyme F420-(gamma-L-Glu)(n) + 5-methyl-5,6,7,8-tetrahydromethanopterin <=> reduced coenzyme F420-(gamma-L-Glu)(n) + 5,10-methylenetetrahydromethanopterin [generic compartment 1]. Genes: mer. EC 1.5.98.2
- 8-hydroxy-5-deazaflavin:NADPH oxidoreductase: oxidized coenzyme F420-(gamma-L-Glu)(n) + NADPH <=> reduced coenzyme F420-(gamma-L-Glu)(n) + NADP(+) [generic compartment 1]. Genes: npdG. EC 1.5.1.40
- coenzyme F420H2 oxidase: 2 oxidized coenzyme F420-(gamma-L-Glu)(n) + 2 H2O <=> 2 reduced coenzyme F420-(gamma-L-Glu)(n) + O2 [generic compartment 1]. Genes: MJ_RS03985. EC 1.5.3.22
- dihydromethanopterin reductase (acceptor): 5,6,7,8-tetrahydromethanopterin + A <=> AH2 + 7,8-dihydromethanopterin [generic compartment 1]. Genes: MJ_RS01085. EC 1.5.99.15
